Organism: Skermanella pratensis W17, genome GCF_008843145.1 (Alphaproteobacteria); 6 of 6 orthologous groups of one pathway present.

- GdhA, Glutamate dehydrogenase (COG0334; EC 1.4.1.2;EC 1.4.1.4): DPR14_RS17860 (WP_158046358.1, 350 aa)
  L-glutamate + NAD(+) + H2O = 2-oxoglutarate + NH4(+) + NADH + H(+); L-glutamate + NADP(+) + H2O = 2-oxoglutarate + NH4(+) + NADPH + H(+)
- GlnA, Glutamine synthetase (COG0174; EC 6.3.1.2): DPR14_RS14035 (WP_158045706.1, 469 aa), DPR14_RS17345 (WP_158046277.1, 348 aa), DPR14_RS19400 (WP_158046619.1, 447 aa)
  L-glutamate + NH4(+) + ATP = L-glutamine + ADP + phosphate + H(+)
- GltB1, Glutamate synthase domain 1 (COG0067; EC 1.4.1.13): DPR14_RS04710 (WP_158044131.1, 1512 aa)
  2 L-glutamate + NADP(+) = L-glutamine + 2-oxoglutarate + NADPH + H(+)
- GltB2, Glutamate synthase domain 2 (COG0069; EC 1.4.1.13): DPR14_RS04710 (WP_158044131.1, 1512 aa)
  2 L-glutamate + NADP(+) = L-glutamine + 2-oxoglutarate + NADPH + H(+)
- GltB3, Glutamate synthase domain 3 (COG0070; EC 1.4.1.13): DPR14_RS04710 (WP_158044131.1, 1512 aa)
  2 L-glutamate + NADP(+) = L-glutamine + 2-oxoglutarate + NADPH + H(+)
- GltD, NADPH-dependent glutamate synthase small chain (COG0493; EC 1.4.1.13): DPR14_RS04715 (WP_158044132.1, 484 aa), DPR14_RS08020 (WP_211104017.1, 451 aa), DPR14_RS24355 (WP_158047456.1, 1166 aa)
  2 L-glutamate + NADP(+) = L-glutamine + 2-oxoglutarate + NADPH + H(+)

Pathway or system: Glutamine biosynthesis.
